Purine nucleoside salvage in Dimargaris cristalligena

Class: Purine metabolism. Proteins placed by automatic annotation (unreviewed entries).

Member: purine-nucleoside phosphorylase (EC 2.4.2.1). Genes: BJ085DRAFT_15268 (A0A4V1J3V7)
  a purine D-ribonucleoside + phosphate = a purine nucleobase + alpha-D-ribose 1-phosphate [RHEA:19805]
Other members. Genes: BJ085DRAFT_43691 (A0A4P9ZJM8)
